Terpenoid backbone biosynthesis in unclassified Lachnospiraceae (metagenomic species pangenome msp_0507)
Subsystem of Gut microbiome atlas model msp_0507, a genome-scale metabolic model of unclassified Lachnospiraceae (metagenomic species pangenome msp_0507). It holds 16 reactions.
The model file names no subsystems; reactions are grouped by the subsystem or pathway that their identifiers have in BiGG, VMH, KEGG or MetaCyc, so a group may be only a fragment of its pathway.

1. (R)-Mevalonate:NAD+ oxidoreductase (CoA-acetylating), EC 1.1.1.88
   2 NAD + CoA + Mevalonic acid ⇌ 2 NADH + 2 H+ + HMG-CoA  (cytosol)

2. ATP:(R)-5-phosphomevalonate phosphotransferase, EC 2.7.4.2
   ATP + 5-phosphomevalonate ⇌ ADP + 5-diphosphomevalonate  (cytosol)

3. ATP:(R)-5-diphosphomevalonate carboxy-lyase (dehydrating), EC 4.1.1.33
   ATP + 5-diphosphomevalonate → ADP + Phosphate + CO2 + Isopentenyldiphosphate  (cytosol)

4. Isopentenyl-diphosphate delta3-delta2-isomerase, EC 5.3.3.2
   Isopentenyldiphosphate ⇌ DMAPP  (cytosol)

5. Dimethylallyl-diphosphate:isopentenyl-diphosphate, EC 2.5.1.1, 2.5.1.10, 2.5.1.29
   Isopentenyldiphosphate + DMAPP → PPi + Geranyldiphosphate  (cytosol)

6. Geranyl-diphosphate:isopentenyl-diphosphate geranyltrans-transferase, EC 2.5.1.1, 2.5.1.10, 2.5.1.29
   Isopentenyldiphosphate + Geranyldiphosphate → PPi + Farnesyldiphosphate  (cytosol)

7. trans,trans-Farnesyl-diphosphate:isopentenyl-diphosphate, EC 2.5.1.29
   Isopentenyldiphosphate + Farnesyldiphosphate → PPi + Geranylgeranyl diphosphate  (cytosol)

8. Hexaprenyl-pyrophosphate-synthase, EC 2.5.1.83
   3 Isopentenyldiphosphate + Farnesyldiphosphate → 3 PPi + all-trans-Hexaprenyl diphosphate  (cytosol)

9. di-trans,poly-cis-Decaprenyl-diphosphate:isopentenyl-diphosphate, EC 2.5.1.31
   7 Isopentenyldiphosphate + trans,trans,cis-Geranylgeranyl diphosphate → 7 PPi + Bactoprenyl diphosphate  (cytosol)

10. CTP: 2-C-Methyl-D-erythritol 4-phosphate cytidylyltransferase, EC 2.7.7.60
   CTP + 2-C-methyl-D-erythritol4-phosphate ⇌ PPi + 4--cytidine5-diphospho-2-C-methyl-D-erythritol  (cytosol)

11. ATP: 4-(Cytidine 5'-diphospho)-2-C-methyl-D-erythritol, EC 2.7.1.148
   ATP + 4--cytidine5-diphospho-2-C-methyl-D-erythritol ⇌ ADP + 2-phospho-4--cytidine5-diphospho-2-C-methyl-D-erythritol  (cytosol)

12. 2-Phospho-4-(cytidine 5'-diphospho)-2-C-methyl-D-erythritol, EC 4.6.1.12
   CMP + 2-C-methyl-D-erythritol2-4-cyclodiphosphate → 2-phospho-4--cytidine5-diphospho-2-C-methyl-D-erythritol  (cytosol)

13. 1-Deoxy-D-xylulose-5-phosphate isomeroreductase, EC 1.1.1.267
   NADP + 2-C-methyl-D-erythritol4-phosphate ⇌ NADPH + H+ + 1-deoxy-D-xylulose5-phosphate  (cytosol)

14. (E)-4-hydroxy-3-methylbut-2-en-1-yl-diphosphate:oxidized ferredoxinoxidoreductase (hydrating), EC 1.17.7.1
   2-C-methyl-D-erythritol2-4-cyclodiphosphate + 2 Reducedferredoxin ⇌ H2O + 1-Hydroxy-2-methyl-2-butenyl 4-diphosphate + 2 Oxidizedferredoxin  (cytosol)

15. isopentenyl-diphosphate:NAD(P)+ oxidoreductase, EC 1.17.1.2
   NADPH + H+ + 1-Hydroxy-2-methyl-2-butenyl 4-diphosphate → H2O + NADP + Isopentenyldiphosphate  (cytosol)

16. 1-hydroxy-2-methyl-2-(E)-butenyl 4-diphosphate reductase (dmpp), EC 1.17.1.2
   NADH + H+ + 1-Hydroxy-2-methyl-2-butenyl 4-diphosphate → H2O + NAD + DMAPP  (cytosol)